Halorubrum ezzemoulense TC23

Carbohydrate-active enzymes of this genome, by CAZy family (locus or protein name [GenBank protein]).
Taxonomy ID: 337243
Lineage: cellular organisms; Archaea; Methanobacteriati; Methanobacteriota; Stenosarchaea group; Halobacteria; Halobacteriales; Haloferacaceae; Halorubrum
Glycoside Hydrolases (GH) in 14 proteins; GlycosylTransferases (GT) in 27 proteins; Carbohydrate-Binding Modules (CBM) in 1 proteins

GH3 (1): WMC53_14790 [XUZ77229.1]
GH13 (3): WMC53_03850 [XUZ78111.1]; WMC53_08985 (MalA) [XUZ76162.1]; WMC53_06775 [XUZ78673.1]
GH15 (1): WMC53_03845 [XUZ78110.1]
GH15+GH15 (1): WMC53_08980 [XUZ76161.1]
GH31 (1): WMC53_14255 [XUZ77145.1]
GH32 (1): WMC53_06780 [XUZ78674.1]
GH36 (1): WMC53_01700 [XUZ77740.1]
GH42 (1): WMC53_01695 (BgA) [XUZ77739.1]
GH68 (1): WMC53_06790 [XUZ78676.1]
GH77 (1): WMC53_08990 (MalQ) [XUZ76163.1]
GH97+CBM35 (1): WMC53_00210 [XUZ78861.1]
GHnc (1): WMC53_18435 [XUZ79145.1]
GT2 (10): WMC53_00815 [XUZ77572.1]; WMC53_06010 [XUZ78525.1]; WMC53_06890 (AglG) [XUZ78695.1]; WMC53_03830 [XUZ78107.1]; WMC53_14310 [XUZ77156.1]; WMC53_11930 [XUZ76705.1]; WMC53_14375 [XUZ77168.1]; WMC53_06965 [XUZ78709.1]; WMC53_02040 [XUZ77788.1]; WMC53_04655 (AglJ) [XUZ78267.1]
GT4 (13): WMC53_07950 [XUZ75967.1]; WMC53_02020 [XUZ77784.1]; WMC53_06895 [XUZ78696.1]; WMC53_07925 [XUZ75962.1]; WMC53_07835 [XUZ75944.1]; WMC53_14380 [XUZ77169.1]; WMC53_04380 [XUZ78884.1]; WMC53_14410 [XUZ77173.1]; WMC53_06900 (fragment) [XUZ78697.1]; WMC53_04175 [XUZ78173.1]; WMC53_14425 [XUZ78930.1]; WMC53_14430 [XUZ77175.1]; WMC53_02030 (fragment) [XUZ77786.1]
GT66 (2): WMC53_02385 [XUZ77851.1]; WMC53_06885 [XUZ78694.1]
GT75 (1): WMC53_00800 [XUZ77569.1]
GT81 (1): WMC53_08580 [XUZ76089.1]